Pathway: Integrated stress response (ISR) signaling pathway - Euzebya pacifica
KEGG pathway euz04156
Organism: Euzebya pacifica (Prokaryotes > Bacteria > Actinomycetota > Euzebya)
Derived from the reference map by orthology, which does not show that the pathway is active here.
Class: Cellular Processes > Cell growth and death

## Genes
* DVS28_a5055: Chaperone protein DnaK [K04043]
* DVS28_a0747: Heat shock protein 60 family chaperone GroEL [K04077; EC 5.6.1.7]
